# External stimuli response > pathogen > pattern-triggered immunity (PTI) network > bacterial elicitor response > FLS2-BAK1 flagellin receptor complex > dynamically associated protein kinase (BIK1)

Organism: Setaria italica
Source: MapMan bin assignment (PLAZA 5.0)

Genes assigned to this bin (3):
- Seita.9G032500
- Seita.9G453100
- Seita.3G065800

Identifier: 26.9.1.1.1.3
Parent bin: External stimuli response > pathogen > pattern-triggered immunity (PTI) network > bacterial elicitor response > FLS2-BAK1 flagellin receptor complex
